Organism: Hordeum vulgare subsp. vulgare
Source: BarleyCyc enzyme list, placed on PMN pathways by enzyme name (computationally predicted pathway/genome database)

Steps:
1. GMP + H2O => guanosine + phosphate (EC 3.1.3.5)
   no enzyme is linked to this step in the database
2. H+ + H2O + guanosine => ammonium + xanthosine (EC 3.5.4.15)
   no enzyme is linked to this step in the database
3. xanthosine + H2O => D-ribofuranose + xanthine (EC 3.2.2.1)
   no enzyme is linked to this step in the database
4. xanthine + NAD+ + H2O <=> urate + NADH + H+ (EC 1.17.1.4)
   enzyme: xanthine:NAD+ oxidoreductase, encoded by HORVU.MOREX.r3.1HG0052290

Genes (1): HORVU.MOREX.r3.1HG0052290

Pathway name: guanosine nucleotides degradation I

Identifier: PWY-6607
Pathway class: Guanosine Nucleotide Degradation
Part of: superpathway of guanosine nucleotides degradation (plants)
Evidence in the reference record: computational

Summary (from the reference record of this pathway):
General Background The distinction between nucleoside degradation and salvage is not always straight forward. A general rule is that degradation pathways start with the nucleotide forms and convert them to simpler forms, eventually leading to complete mineralization, while salvage pathways start with either the nucleoside or the free base form, and convert those to the nucleotide forms. Nucleotide recycling is achieved by a combination of both types - a nucleotide is partially degraded via a degradation pathway, but the products are shuttled into a salvage pathway rather then towrds complete mineralization. About This Pathway In most plants, purine nucleotides are completely degraded to CO2 and ammonia via the ureides S-allantoin and allantoate. This degradation proceeds via the intermediates xanthine and urate. The initial step of GMP degradation in this pathway is the conversion of GMP to guanosine, which is degraded to xanthine via xanthosine. A different route from guanosine to xanthine is described in pathway guanosine nucleotides degradation II. Studies in tea leaves and cultured Catharanthus roseus cells showed that guanosine deaminase activity was much higher than that of guanine deaminase, indicating that degradation of GMP via the pathway depicted here is likely to be the major route in this plant. However, the guanosine deaminase enzymatic activity has not been reported from other sources. Regardless of the exact steps leading to its formation, xanthine is converted to urate by xanthine dehydrogenase [PMID 14726515], and the latter is converted to S-allantoin as described in urate degradation to allantoin.
